Nitrogen metabolism - Lodderomyces beijingensis
KEGG pathway lbg00910
Organism: Lodderomyces beijingensis (Eukaryotes > Fungi > Ascomycetes > Pichiomycetes)
Derived from the reference map by orthology, which does not show that the pathway is active here.
Class: Metabolism > Energy metabolism

Reactions:
* Ammonia => L-Glutamine. ATP + L-Glutamate + Ammonia <=> ADP + Orthophosphate + L-Glutamine (R00253, EC 6.3.1.2). Catalysed by glutamine synthetase: GLN1 (92206652).
* L-Glutamate <=> Ammonia. L-Glutamate + NAD+ + H2O <=> 2-Oxoglutarate + Ammonia + NADH + H+ (R00243, EC 1.4.1.2). Catalysed by glutamate dehydrogenase: GDH2 (92207684).
* L-Glutamate <=> Ammonia. L-Glutamate + NADP+ + H2O <=> 2-Oxoglutarate + Ammonia + NADPH + H+ (R00248, EC 1.4.1.4). Catalysed by glutamate dehydrogenase (NADP+): GDH3 (92210421).
* L-Glutamine => L-Glutamate. 2 L-Glutamate + NAD+ <=> L-Glutamine + 2-Oxoglutarate + NADH + H+ (R00093, EC 1.4.1.14). Catalysed by glutamate synthase (NADH): GLT1 (92205742).
* CO2 => HCO3-. HCO3- + H+ <=> CO2 + H2O (R10092, EC 4.2.1.1). Catalysed by carbonic anhydrase: NCE103 (92207526).
* 2-Nitropropane => Nitrite. Ethylnitronate + Oxygen + Reduced FMN <=> Acetaldehyde + Nitrite + FMN + H2O (R00025, EC 1.13.12.16). Catalysed by nitronate monooxygenase: LODBEIA_P60410 (92211237).
* Formamide => Ammonia + Formate. Formamide + H2O <=> Formate + Ammonia (R00524, EC 3.5.1.49). Catalysed by formamidase: LODBEIA_P34420 (92208638).
